4 hydroxyphenylacetate catabolism in Candidimonas bauzanensis CGMCC 1 10190
Subsystem of EMBL GEMs Candidimonas bauzanensis CGMCC 1 10190, a genome-scale metabolic model of Candidimonas bauzanensis CGMCC 1 10190. It holds 8 reactions and 7 genes.
The model file names no subsystems; reactions are grouped by the subsystem or pathway that their identifiers have in BiGG, VMH, KEGG or MetaCyc, so a group may be only a fragment of its pathway.

reaction | equation | compartment | EC | gene rule | PMID
4HOXPACMOF: 4 hydroxyphenylacetate 3 monooxygenase FADH2 | Flavin adenine dinucleotide reduced + O2 + 4-Hydroxyphenylacetate -> Flavin adenine dinucleotide oxidized + H2O + 3-4-Dihydroxyphenylacetate | cytosol | 1.14.14.9 | WP_073102103.1 | -
DHPDO: 3 4 dihydroxyphenylacetate 2 3 dioxygenase | O2 + 3-4-Dihydroxyphenylacetate -> H+ + 2-Hydroxy-5-carboxymethylmuconate-Semialdehyde | cytosol | 1.13.11.15 | - | -
CMCMSAD: 4 carboxy 2 hydroxymuconate 6 semialdehyde dehydrogenase | H2O + Nicotinamide adenine dinucleotide + 2-Hydroxy-5-carboxymethylmuconate-Semialdehyde -> 2 H+ + Nicotinamide adenine dinucleotide - reduced + 5-Carboxymethyl-2-hydroxymuconate | cytosol | 1.2.1.60 | WP_073105247.1 | -
CMHMI: 5 carboxymethyl 2 hydroxymuconate delta isomerase | 5-Carboxymethyl-2-hydroxymuconate -> 5-Carboxy-2-oxohept-3-enedioate | cytosol | 5.3.3.10 | - | -
OPTCCL: 5 carboxy 2 oxohept 3 enedioate decarboxylation | H+ + 5-Carboxy-2-oxohept-3-enedioate -> CO2 + 2-Hydroxyhepta-2-4-dienedioate | cytosol | - | WP_073103696.1 or WP_073109886.1 or WP_084135657.1 | -
2HH24DDH: 2hh24dd hydratase | H2O + 2-Hydroxyhepta-2-4-dienedioate -> 4-Hydroxy-2-ketopimelate | cytosol | - | WP_073103700.1 | -
4H2KPILY: 4h2kpi Lyase | 4-Hydroxy-2-ketopimelate -> Pyruvate + Succinic semialdehyde | cytosol | 4.1.2.52 | WP_073103701.1 | -
HPA3MO: 4 hydroxyphenylacetate 3 monooxygenase nadh | H+ + Nicotinamide adenine dinucleotide - reduced + O2 + 4-Hydroxyphenylacetate -> H2O + Nicotinamide adenine dinucleotide + 3-4-Dihydroxyphenylacetate | cytosol | 1.14.14.9 | WP_073102103.1 | -